MapMan bin: Protein modification > phosphorylation > TKL protein kinase superfamily > RLCK-VII receptor-like protein kinase families
Species: Lotus japonicus
Database: MapMan bin assignment (MapMan store resource 543)
Identifier: 18.4.1.37
Parent bin: Protein modification > phosphorylation > TKL protein kinase superfamily
Child terms with annotated genes: Protein modification > phosphorylation > TKL protein kinase superfamily > RLCK-VII receptor-like protein kinase families > receptor-like protein kinase (RLCK-VIIa) (51); Protein modification > phosphorylation > TKL protein kinase superfamily > RLCK-VII receptor-like protein kinase families > receptor-like protein kinase (RLCK-VIIb) (1)

Protein modification > phosphorylation > TKL protein kinase superfamily > RLCK-VII receptor-like protein kinase families > receptor-like protein kinase (RLCK-VIIa) (51):
lotjagi1g1v0001300, lotjagi1g1v0034100, lotjagi1g1v0054600_lc, lotjagi1g1v0091000, lotjagi1g1v0217100, lotjagi1g1v0371900, lotjagi1g1v0436500, lotjagi1g1v0436600, lotjagi1g1v0461500, lotjagi1g1v0498000, lotjagi1g1v0580100, lotjagi1g1v0585700, lotjagi1g1v0628900, lotjagi1g1v0689400, lotjagi1g1v0694800, lotjagi1g1v0787800, lotjagi2g1v0256300, lotjagi2g1v0257800, lotjagi2g1v0307100, lotjagi2g1v0308600, lotjagi2g1v0345700, lotjagi2g1v0355500, lotjagi2g1v0365600, lotjagi2g1v0373600, lotjagi2g1v0373700,
lotjagi2g1v0418100, lotjagi3g1v0071000, lotjagi3g1v0225500, lotjagi3g1v0275400, lotjagi3g1v0284000, lotjagi3g1v0323400, lotjagi3g1v0414000, lotjagi4g1v0136100, lotjagi4g1v0185400, lotjagi4g1v0193300, lotjagi4g1v0248100, lotjagi4g1v0274500, lotjagi4g1v0308100, lotjagi4g1v0323800, lotjagi4g1v0386400, lotjagi4g1v0439100, lotjagi5g1v0048400, lotjagi5g1v0080900, lotjagi5g1v0205000, lotjagi5g1v0366100, lotjagi6g1v0061100, lotjagi6g1v0164000, lotjagi6g1v0189500, lotjagi6g1v0224500, lotjagi6g1v0296000,
lotjagi6g1v0306700

Protein modification > phosphorylation > TKL protein kinase superfamily > RLCK-VII receptor-like protein kinase families > receptor-like protein kinase (RLCK-VIIb) (1):
lotjagi2g1v0317500
